Target: Traf3ip2
Organism: Mus musculus (translated from human by orthology)
Evidence: text mining, prediction, high-throughput screens or automatic expansion of pathway diagrams; not curated as such by hand
Identifier: Q8N7N6
Protein name: E3 ubiquitin ligase TRAF3IP2

Text-mined or predicted regulation:
Cebpb (CCAAT/enhancer-binding protein beta) induces transcription of Traf3ip2 [ExTRI; PMID 12759449]
Cebpg (CCAAT/enhancer-binding protein gamma) induces transcription of Traf3ip2 [ExTRI; PMID 23085260]
Irf1 (Interferon regulatory factor 1) induces transcription of Traf3ip2 [ExTRI; PMID 12759449]
Transcription factors without a cited paper, each regulates transcription of Traf3ip2: Atf4, Hes1, Klf3, Kmt2a, Mxi1, Mycn, Rfx5, Srf, Twist1, Zbtb33 [ReMap, DoRothEA confidence D]; Cebpa, Ctcf, Esr1, Ets1, Foxa1, Gata3, Hnf4a, Mitf, Sox2, Spi1, Stat1, Tfap2c [PAZAR, DoRothEA confidence D]; E2f1 [PAZAR, ReMap, DoRothEA confidence B]; Ep300 [ENCODE-distal]; Fos [HOCOMOCO, PAZAR, DoRothEA confidence C]; Gata2 [ENCODE-proximal, PAZAR, DoRothEA confidence D]; Myc, Tp53 [ARACNe-GTEx, ReMap, DoRothEA confidence C]; Sox10 [HOCOMOCO, ReMap, DoRothEA confidence C]